Folate metabolism in Dyadobacter beijingensis DSM 21582
Subsystem of AGORA2 Dyadobacter beijingensis DSM 21582, a genome-scale metabolic model of Dyadobacter beijingensis DSM 21582, version 2.01. It holds 28 reactions and 41 genes.

1. 4-amino-4-deoxychorismate synthase (ADCS), EC 2.6.1.85
   chorismate + L-glutamine -> 4-amino-4-deoxychorismate + L-glutamate  (cytosol)
   Genes: 1121482.3.peg.31 or 1121482.3.peg.5138 or 1121482.3.peg.5869

2. 4-aminobenzoate synthase (ADCL), EC 4.1.3.38
   4-amino-4-deoxychorismate -> 4-Aminobenzoate + proton + Pyruvate  (cytosol)
   Genes: 1121482.3.peg.31 or 1121482.3.peg.5138 or 1121482.3.peg.5869

3. dihydropteroate synthase (DHPS), EC 2.5.1.15
   2-Amino-4-hydroxy-6-hydroxymethyl-7,8-dihydropteridine + 4-Aminobenzoate -> Dihydropteroate + Water  (cytosol)
   Genes: g.29596.CDS.4304

4. dihydrofolate synthase (DHFS), EC 6.3.2.12
   ATP + Dihydropteroate + L-glutamate -> ADP + 7,8-Dihydrofolate + proton + hydrogenphosphate  (cytosol)
   Genes: 1121482.3.peg.3604

5. dihydrofolate reductase (DHFOR2), EC 1.5.1.3
   7,8-Dihydrofolate + Nicotinamide adenine dinucleotide phosphate <-> Folate + Nicotinamide adenine dinucleotide phosphate - reduced  (cytosol)
   Genes: g.29596.CDS.5328 or g.29596.CDS.5454 or g.29596.CDS.2341 or g.29596.CDS.5837 or g.29596.CDS.1614 or g.29596.CDS.2488 or g.29596.CDS.4747 or g.29596.CDS.5481 or g.29596.CDS.3057

6. Dihydrofolate Reductase (DHFR), EC 1.5.1.3
   7,8-Dihydrofolate + proton + Nicotinamide adenine dinucleotide phosphate - reduced <-> Nicotinamide adenine dinucleotide phosphate + 5,6,7,8-Tetrahydrofolate  (cytosol)
   Genes: 1121482.3.peg.1733 or 1121482.3.peg.2296 or 1121482.3.peg.2859 or 1121482.3.peg.3230 or 1121482.3.peg.4640 or 1121482.3.peg.5414 or 1121482.3.peg.5487 or 1121482.3.peg.5581 or 1121482.3.peg.5592

7. Folylpolyglutamate Synthetase (FPGS), EC 6.3.2.17
   ATP + 4 L-glutamate + 5,6,7,8-Tetrahydrofolate -> pentaglutamyl folate (THF) + ADP + 3 Water + proton + hydrogenphosphate  (cytosol)
   Genes: 1121482.3.peg.3604

8. TetrahydrofolateL-glutamate gamma-ligase (ADP-forming) (FPGS_tm), EC 6.3.2.17
   ATP + L-glutamate + 5,6,7,8-Tetrahydrofolate -> ADP + proton + hydrogenphosphate + Tetrahydrofolyl-[Glu](2)  (cytosol)
   Genes: g.29596.CDS.3612 and g.29596.CDS.3612

9. Glutamate formiminotransferase (EC 2.1.2.5) @ Glutamate formyltransferase (GLUFORT)
   5-Formiminotetrahydrofolate + L-glutamate <-> N-Formimidoyl-L-glutamate + proton + 5,6,7,8-Tetrahydrofolate  (cytosol)
   Genes: g.29596.CDS.2575

10. Glycine Cleavage System (GLYCL), EC 2.1.2.10
   Glycine + Nicotinamide adenine dinucleotide + 5,6,7,8-Tetrahydrofolate -> Carbon dioxide + 5,10-Methylenetetrahydrofolate + Nicotinamide adenine dinucleotide - reduced + Ammonium  (cytosol)
   Genes: g.29596.CDS.840

11. methylenetetrahydrofolate reductase NADPH2 (METFR), EC 1.5.1.20
   5-Methyltetrahydrofolate + Nicotinamide adenine dinucleotide phosphate <-> 2 proton + 5,10-Methylenetetrahydrofolate + Nicotinamide adenine dinucleotide phosphate - reduced  (cytosol)
   Genes: g.29596.CDS.301

12. Methylenetetrahydrofolate Dehydrogenase (NADP) (MTHFD), EC 1.5.1.5
   5,10-Methylenetetrahydrofolate + Nicotinamide adenine dinucleotide phosphate <-> 5,10-Methenyltetrahydrofolate + Nicotinamide adenine dinucleotide phosphate - reduced  (cytosol)
   Genes: g.29596.CDS.3046 and g.29596.CDS.3046

13. aminomethyltransferase (FOMETR)
   5-formyltetrahydrofolate(2-) + proton <-> Water + 5,10-Methenyltetrahydrofolate  (cytosol)
   Genes: g.29596.CDS.840

14. Methenyltetrahydrofolate Cyclohydrolase (MTHFC), EC 3.5.4.9
   Water + 5,10-Methenyltetrahydrofolate <-> 10-Formyltetrahydrofolate + proton  (cytosol)
   Genes: g.29596.CDS.3046 and g.29596.CDS.3046

15. Folylpolyglutamate Synthetase (10Fthf) (FPGS7), EC 6.3.2.17
   10-Formyltetrahydrofolate + ATP + 4 L-glutamate -> 10-formyltetrahydrofolate-[Glu](5) + ADP + 3 Water + proton + hydrogenphosphate  (cytosol)
   Genes: g.29596.CDS.3612 and g.29596.CDS.3612

16. formyltetrahydrofolate deformylase (FTHFD), EC 3.5.1.10
   10-Formyltetrahydrofolate + Water -> Formate + proton + 5,6,7,8-Tetrahydrofolate  (cytosol)
   Genes: g.29596.CDS.4369

17. dihydropteroate synthase (DHPS2), EC 2.5.1.15
   4-Aminobenzoate + 6-hydroxymethyl-dihydropterin pyrophosphate -> Dihydropteroate + Diphosphate  (cytosol)
   Genes: 1121482.3.peg.4199

18. dihydropteroate synthase (FOLD3), EC 2.5.1.15
   2-Amino-4-hydroxy-6-hydroxymethyl-7,8-dihydropteridine diphosphate + 4-Aminobenzoate -> Dihydropteroate + Diphosphate  (cytosol)
   Genes: g.29596.CDS.4304

19. alkaline phosphatase (Dihydroneopterin) (AKP1), EC 3.1.3.1
   7,8-dihydroneopterin 3-triphosphate(4-) + 3 Water -> Dihydroneopterin + 2 proton + 3 hydrogenphosphate  (cytosol)
   Genes: g.29596.CDS.361 or g.29596.CDS.387 or g.29596.CDS.3658 or g.29596.CDS.2564

20. dihydroneopterin aldolase (DHNPA), EC 4.1.2.25
   Dihydroneopterin -> 2-Amino-4-hydroxy-6-hydroxymethyl-7,8-dihydropteridine + glycolaldehyde  (cytosol)
   Genes: g.29596.CDS.671

21. 2-amino-4-hydroxy-6-hydroxymethyldihydropteridine diphosphokinase (HPPK), EC 2.7.6.3
   2-Amino-4-hydroxy-6-hydroxymethyl-7,8-dihydropteridine + ATP -> 2-Amino-4-hydroxy-6-hydroxymethyl-7,8-dihydropteridine diphosphate + AMP + proton  (cytosol)
   Genes: g.29596.CDS.4797

22. dihydroneopterin aldolase (DHNPA2), EC 4.1.2.25
   Dihydroneopterin -> 6-hydroxymethyl dihydropterin + glycolaldehyde  (cytosol)
   Genes: 1121482.3.peg.450

23. 6-hydroxymethyl-dihydropterin pyrophosphokinase (HPPK2), EC 2.7.6.3
   6-hydroxymethyl dihydropterin + ATP -> 6-hydroxymethyl-dihydropterin pyrophosphate + AMP + proton  (cytosol)
   Genes: 1121482.3.peg.4948

24. 5-Formethyltetrahydrofolate Cyclo-Ligase (FTHFCL), EC 6.3.3.2
   5-formyltetrahydrofolate(2-) + ATP -> ADP + 5,10-Methenyltetrahydrofolate + hydrogenphosphate  (cytosol)
   Genes: g.29596.CDS.4499

25. GTP 7, 8-8, 9-Dihydrolase (r0120), EC 3.5.4.16
   GTP + Water -> Formamidopyrimidine nucleoside triphosphate  (cytosol)
   Genes: g.29596.CDS.3406 or g.29596.CDS.4660

26. Formamidopyrimidine Nucleoside Triphosphate 7, 8-8, 9-Dihydrolase (r0775), EC 3.5.4.16
   Formamidopyrimidine nucleoside triphosphate + Water -> 2,5-Diaminopyrimidine nucleoside triphosphate + Formate + proton  (cytosol)
   Genes: g.29596.CDS.3406 or g.29596.CDS.4660

27. GTP 7, 8-8, 9-Dihydrolase (r0777), EC 3.5.4.16
   2,5-Diaminopyrimidine nucleoside triphosphate -> 2,5-Diamino-6-(5-triphosphoryl-3,4-trihydroxy-2-oxopentyl)- amino-4-oxopyrimidine  (cytosol)
   Genes: g.29596.CDS.3406 or g.29596.CDS.4660

28. 2-Amino-4-Hydroxy-6- (Erythro-1, 2, 3-Trihydroxypropyl) Dihydropteridine Triphosphate 7, 8-8, 9-Dihydrolase (r0708), EC 3.5.4.16
   7,8-dihydroneopterin 3-triphosphate(4-) + Water -> 2,5-Diamino-6-(5-triphosphoryl-3,4-trihydroxy-2-oxopentyl)- amino-4-oxopyrimidine  (cytosol)
   Genes: g.29596.CDS.3406 or g.29596.CDS.4660